N(7)-methylguanine-tRNA biosynthesis in Lepidopterella palustris CBS 459.81

Class: tRNA modification. Proteins placed by automatic annotation (unreviewed entries).

Member: tRNA (guanine(46)-N(7))-methyltransferase (EC 2.1.1.33). Genes: TRM8 (K432DRAFT_383509, A0A8E2JED5)
  guanosine(46) in tRNA + S-adenosyl-L-methionine = N(7)-methylguanosine(46) in tRNA + S-adenosyl-L-homocysteine [RHEA:42708]
